Beta-alanine biosynthesis in Hipposideros armiger

Class: Amino-acid biosynthesis. Proteins placed by automatic annotation (unreviewed entries).

Member: dihydropyrimidine dehydrogenase (NADP(+)) (EC 1.3.1.2). Genes: DPYD (A0A8B7RYW3)
  5,6-dihydrouracil + NADP(+) = uracil + NADPH + H(+) [RHEA:18093]
  5,6-dihydrothymine + NADP(+) = thymine + NADPH + H(+) [RHEA:58284]
